Organism: Chryseobacterium lacus. Proteins placed by automatic annotation (unreviewed entries).

Sub-pathway: protein N(6)-(lipoyl)lysine from octanoyl-[acyl-carrier-protein]
Step 1 of 2: lipoyl(octanoyl) transferase (EC 2.3.1.181). Genes: lipB (DQ356_07665, A0A368MWQ6)
  octanoyl-[ACP] + L-lysyl-[protein] = N(6)-octanoyl-L-lysyl-[protein] + holo-[ACP] + H(+) [RHEA:17665]
Step 2 of 2: lipoyl synthase (EC 2.8.1.8). Genes: lipA (DQ356_09685, A0A368MVJ7)
  [[Fe-S] cluster scaffold protein carrying a second [4Fe-4S](2+) cluster] + N(6)-octanoyl-L-lysyl-[protein] + 2 oxidized [2Fe-2S]-[ferredoxin] + 2 S-adenosyl-L-methionine + 4 H(+) = [[Fe-S] cluster scaffold protein] + N(6)-[(R)-dihydrolipoyl]-L-lysyl-[protein] + 4 Fe(3+) + 2 hydrogen sulfide + 2 5'-deoxyadenosine + 2 L-methionine + 2 reduced [2Fe-2S]-[ferredoxin] [RHEA:16585]

Pathway: protein lipoylation via endogenous pathway (protein modification) in Chryseobacterium lacus.
